Butanoate metabolism - Nostoc linckia
KEGG pathway nlk00650
Organism: Nostoc linckia (Prokaryotes > Bacteria > Cyanobacteriota > Nostoc)
Projected from a reference pathway through KEGG orthologs, so not all of it need apply to this organism.
Only part of this genome's gene assignments is listed here.
Class: Metabolism > Carbohydrate metabolism

Reactions
- L-Glutamate => 4-Aminobutanoate. L-Glutamate <=> 4-Aminobutanoate + CO2 (R00261, EC 4.1.1.15). Catalysed by glutamate decarboxylase: NIES25_01670.
- Succinate <=> Fumarate. Quinone + Succinate <=> Hydroquinone + Fumarate (R02164, EC 1.3.5.1). Catalysed by succinate dehydrogenase flavoprotein subunit: NIES25_17350; succinate dehydrogenase iron-sulfur subunit: NIES25_06260; succinate dehydrogenase cytochrome b subunit: NIES25_23050.
- Pyruvate => (S)-2-Acetolactate. (S)-2-Acetolactate + CO2 <=> 2 Pyruvate (R00226, EC 2.2.1.6). Catalysed by acetolactate synthase I/II/III large subunit: NIES25_01150; acetolactate synthase I/III small subunit: NIES25_12410.
- Pyruvate => Acetyl-CoA. 2 Reduced ferredoxin + Acetyl-CoA + CO2 + 2 H+ <=> 2 Oxidized ferredoxin + Pyruvate + CoA (R01196, EC 1.2.7.1). Catalysed by pyruvate-ferredoxin/flavodoxin oxidoreductase: NIES25_57650.
